Staphylococcus aureus S57

Carbohydrate-active enzymes of this genome, by CAZy family (locus or protein name [GenBank protein]).
Taxonomy ID: 1280
Lineage: cellular organisms; Bacteria; Bacillati; Bacillota; Bacilli; Caryophanales; Staphylococcaceae; Staphylococcus
Glycoside Hydrolases (GH) in 13 proteins; GlycosylTransferases (GT) in 22 proteins; Polysaccharide Lyases (PL) in 1 proteins; Carbohydrate Esterases (CE) in 2 proteins; Carbohydrate-Binding Modules (CBM) in 5 proteins

GH1 (2): CHN55_13230 [QAZ54799.1]; CHN55_02850 (LacG) [QAZ52939.1]
GH13 (2): CHN55_12135 (TreC) [QAZ54602.1]; CHN55_06850 [QAZ53629.1]
GH32 (1): CHN55_03720 [QAZ53089.1]
GH73 (4): CHN55_02285 [QAZ55120.1]; CHN55_14530 [QAZ55029.1]; CHN55_09400 [QAZ54108.1]; CHN55_05390 [QAZ53359.1]
GH170 (1): CHN55_13660 [QAZ55194.1]
GHnc (3): CHN55_00840 [QAZ52566.1]; CHN55_03380 (SceD) [QAZ53033.1]; CHN55_04615 [QAZ53254.1]
GT2 (5): CHN55_10775 [QAZ54367.1]; CHN55_14650 (PgaC) [QAZ55052.1]; CHN55_00870 [QAZ52570.1]; CHN55_11110 [QAZ54432.1]; CHN55_13275 [QAZ54807.1]
GT4 (8): CHN55_13815 [QAZ54903.1]; CHN55_13830 [QAZ54906.1]; CHN55_09495 (fragment) [QAZ54126.1]; CHN55_13975 [QAZ54934.1]; CHN55_11540 [QAZ54508.1]; CHN55_14550 (GtfA) [QAZ55033.1]; CHN55_11545 [QAZ54509.1]; CHN55_07100 (BshA) [QAZ53677.1]
GT8 (1): CHN55_14545 (GtfB) [QAZ55032.1]
GT26 (1): CHN55_11130 [QAZ54436.1]
GT28 (2): CHN55_07310 [QAZ53718.1]; CHN55_09615 [QAZ54145.1]
GT51 (3): CHN55_04690 [QAZ53268.1]; CHN55_07140 [QAZ53685.1]; CHN55_05635 [QAZ53404.1]
GT119 (2): CHN55_09080 [QAZ54047.1]; CHN55_03450 [QAZ53046.1]
PL8 (1): CHN55_02775 [QAZ52925.1]
CE4 (1): CHN55_14660 (IcaB) [QAZ55054.1]
CE9 (1): CHN55_10790 (NagA) [QAZ54370.1]
CBM50 (3): CHN55_10480 [QAZ54310.1]; CHN55_14085 (SpA) [QAZ54955.1]; CHN55_06970 (EbpS) [QAZ53653.1]
CBM50+CBM50 (1): CHN55_10980 [QAZ54406.1]
CBM50+CBM50+CBM50 (1): CHN55_12190 [QAZ54612.1]